Organism: Cyprinodon variegatus. Proteins placed by automatic annotation (unreviewed entries).

Member: tRNA 4-demethylwyosine synthase (AdoMet-dependent) (EC 4.1.3.44). Genes: ENSCVAG00000001054.1 (A0A3Q2C6F3)
  N(1)-methylguanosine(37) in tRNA(Phe) + pyruvate + S-adenosyl-L-methionine = 4-demethylwyosine(37) in tRNA(Phe) + 5'-deoxyadenosine + L-methionine + CO2 + H2O [RHEA:36347]
Member: tRNA(Phe) 7-[(3-amino-3-carboxypropyl)-4-demethylwyosine(37)-N(4)]-methyltransferase (EC 2.1.1.282). Genes: ENSCVAG00000003270.1 (A0A3Q2DNI7)
  4-demethyl-7-[(3S)-3-amino-3-carboxypropyl]wyosine(37) in tRNA(Phe) + S-adenosyl-L-methionine = 7-[(3S)-3-amino-3-carboxypropyl]wyosine(37) in tRNA(Phe) + S-adenosyl-L-homocysteine + H(+) [RHEA:36635]

Pathway: wybutosine-tRNA(Phe) biosynthesis (trna modification) in Cyprinodon variegatus.
